# HSPA5
Organism: Pan troglodytes

Ligands in cell-cell communication lists:
1. A2M: listed by ConnectomeDB2025; inferred from the human pair; PMID 12194978, 32541810